GMP biosynthesis in Chamaesiphon minutus PCC 6605

Class: Purine metabolism. Proteins placed by automatic annotation (unreviewed entries).

Sub-pathway: GMP from XMP (L-Gln route)
Step 1 of 1: GMP synthase (glutamine-hydrolyzing) (EC 6.3.5.2). Genes: guaA (Cha6605_3551, K9UI98)
  XMP + L-glutamine + ATP + H2O = GMP + L-glutamate + AMP + diphosphate + 2 H(+) [RHEA:11680]
